A KEGG organism pathway
Organism: Erysipelothrix amsterdamensis (Prokaryotes > Bacteria > other Bacillota > Erysipelothrix)
The steps and any description are KEGG's general ones. This genome's genes are matched to them by orthology.
Only part of this genome's gene assignments is listed here.

## Reactions
  D-Fructose 6-phosphate => D-Fructose 1,6-bisphosphate. ATP + D-Fructose 6-phosphate <=> ADP + D-Fructose 1,6-bisphosphate (R00756, EC 2.7.1.11). Catalysed by ATP-dependent phosphofructokinase / diphosphate-dependent phosphofructokinase: pfp (ERYAMS_01141).
  3-Phospho-D-glycerate <=> 2-Phospho-D-glycerate. 2-Phospho-D-glycerate <=> 3-Phospho-D-glycerate (R01518, EC 5.4.2.11). Catalysed by 2,3-bisphosphoglycerate-dependent phosphoglycerate mutase: gpmA (ERYAMS_00499).
  Phosphoenolpyruvate => Pyruvate. ATP + Pyruvate <=> ADP + Phosphoenolpyruvate (R00200, EC 2.7.1.40). Catalysed by pyruvate kinase: pyk (ERYAMS_01099).
  Enzyme N6-(dihydrolipoyl)lysine <=> Enzyme N6-(lipoyl)lysine. Enzyme N6-(dihydrolipoyl)lysine + NAD+ <=> Enzyme N6-(lipoyl)lysine + NADH + H+ (R07618, EC 1.8.1.4). Catalysed by dihydrolipoyl dehydrogenase: pdhD_1 (ERYAMS_00483), pdhD_2 (ERYAMS_01543).
  alpha-D-Glucose <=> beta-D-Glucose (R01602, EC 5.1.3.3). Catalysed by aldose 1-epimerase: galM (ERYAMS_01184).
  D-Fructose 6-phosphate <=> D-Fructose 1,6-bisphosphate. Diphosphate + D-Fructose 6-phosphate <=> Orthophosphate + D-Fructose 1,6-bisphosphate (R00764, EC 2.7.1.90). Catalysed by ATP-dependent phosphofructokinase / diphosphate-dependent phosphofructokinase: pfp.
  Ethanol <=> Acetaldehyde. Ethanol + NAD+ <=> Acetaldehyde + NADH + H+ (R00754, EC 1.1.1.1). Catalysed by acetaldehyde dehydrogenase / alcohol dehydrogenase: adhE (ERYAMS_01468).
  D-Glucose 1-phosphate <=> alpha-D-Glucose 6-phosphate (R00959, EC 5.4.2.2). Catalysed by phosphoglucomutase: pgcA (ERYAMS_01719).
  D-Glucose => alpha-D-Glucose 6-phosphate. Protein N(pi)-phospho-L-histidine + D-Glucose <=> Protein histidine + alpha-D-Glucose 6-phosphate (R02738, EC 2.7.1.199). Catalysed by glucose PTS system EIICB or EIICBA component: glcB (ERYAMS_00288).

The pathway described above: Glycolysis / Gluconeogenesis - Erysipelothrix amsterdamensis
KEGG pathway eams00010
Class: Metabolism > Carbohydrate metabolism

Glycolysis is the process of converting glucose into pyruvate and generating small amounts of ATP (energy) and NADH (reducing power). It is a central pathway that produces important precursor metabolites: six-carbon compounds of glucose-6P and fructose-6P and three-carbon compounds of glycerone-P, glyceraldehyde-3P, glycerate-3P, phosphoenolpyruvate, and pyruvate. Acetyl-CoA, another important precursor metabolite, is produced by oxidative decarboxylation of pyruvate. When the enzyme genes of this pathway are examined in completely sequenced genomes, the reaction steps of three-carbon compounds from glycerone-P to pyruvate form a conserved core module, which is found in almost all organisms and which sometimes contains operon structures in bacterial genomes. Gluconeogenesis is a synthesis pathway of glucose from noncarbohydrate precursors. It is essentially a reversal of glycolysis with minor variations of alternative paths.
